# Photosynthesis > photophosphorylation > photosystem II > photosynthetic acclimation > non-photochemical quenching (NPQ) > qE/qZ-type quenching

Organism: Eucalyptus grandis
Source: MapMan bin assignment (PLAZA 5.0)

Photosynthesis > photophosphorylation > photosystem II > photosynthetic acclimation > non-photochemical quenching (NPQ) > qE/qZ-type quenching > pH-sensor protein (PsbS) (1):
- LOC104452190 (photosystem II 22 kDa protein, chloroplastic)

Photosynthesis > photophosphorylation > photosystem II > photosynthetic acclimation > non-photochemical quenching (NPQ) > qE/qZ-type quenching > xanthophyll cycle (3):
LOC104418569, LOC104418568, LOC104432572

Photosynthesis > photophosphorylation > photosystem II > photosynthetic acclimation > non-photochemical quenching (NPQ) > qE/qZ-type quenching > regulatory protein (FLAP1) (1):
- LOC104415465 (uncharacterized LOC104415465)

Photosynthesis > photophosphorylation > photosystem II > photosynthetic acclimation > non-photochemical quenching (NPQ) > qE/qZ-type quenching > regulatory protein (DLDG1) (1):
- LOC104437289 (chloroplast envelope membrane protein)

Photosynthesis > photophosphorylation > photosystem II > photosynthetic acclimation > non-photochemical quenching (NPQ) > qE/qZ-type quenching > regulatory protein (YCF10) (3):
Eucgr.E02607, Eucgr.E01114, Eucgr.I02539

Identifier: 1.1.1.5.3.1
Parent bin: Photosynthesis > photophosphorylation > photosystem II > photosynthetic acclimation > non-photochemical quenching (NPQ)
Child terms with annotated genes: Photosynthesis > photophosphorylation > photosystem II > photosynthetic acclimation > non-photochemical quenching (NPQ) > qE/qZ-type quenching > pH-sensor protein (PsbS) (1); Photosynthesis > photophosphorylation > photosystem II > photosynthetic acclimation > non-photochemical quenching (NPQ) > qE/qZ-type quenching > xanthophyll cycle (3); Photosynthesis > photophosphorylation > photosystem II > photosynthetic acclimation > non-photochemical quenching (NPQ) > qE/qZ-type quenching > regulatory protein (FLAP1) (1); Photosynthesis > photophosphorylation > photosystem II > photosynthetic acclimation > non-photochemical quenching (NPQ) > qE/qZ-type quenching > regulatory protein (DLDG1) (1); Photosynthesis > photophosphorylation > photosystem II > photosynthetic acclimation > non-photochemical quenching (NPQ) > qE/qZ-type quenching > regulatory protein (YCF10) (3)
